Organism: Tarenaya hassleriana
Source: MapMan bin assignment (PLAZA 5.0)

Synthase (1):
THA.LOC104812962

Deacylase (2):
THA.LOC104804855, THA.LOC104806900

MapMan bin: Lipid metabolism > glycerolipid biosynthesis > cardiolipin
Identifier: 5.2.8
Parent bin: Lipid metabolism > glycerolipid biosynthesis
Child terms with annotated genes: Lipid metabolism > glycerolipid biosynthesis > cardiolipin > cardiolipin synthase (1); Lipid metabolism > glycerolipid biosynthesis > cardiolipin > cardiolipin deacylase (2)
